Organism: Calamus simplicifolius
Source: MapMan bin assignment (PLAZA 5.0)

Genes assigned to this bin (3):
- CALSI_Maker00001707
- CALSI_Maker00014271
- CALSI_Maker00038705

MapMan bin: Protein biosynthesis > aminoacyl-tRNA synthetase activities > lysine-tRNA ligase
Identifier: 17.2.13
Parent bin: Protein biosynthesis > aminoacyl-tRNA synthetase activities
